Betaine biosynthesis via choline pathway in Talaromyces amestolkiae

Class: Amine and polyamine biosynthesis. Proteins placed by automatic annotation (unreviewed entries).

Sub-pathway: betaine aldehyde from choline (monooxygenase route)
Step 1 of 1: choline monooxygenase (EC 1.14.15.7). Genes: BHQ10_000375 (A0A364KLE7), BHQ10_001049 (A0A364KNB2), BHQ10_005909 (A0A364L268)
  choline + 2 reduced [2Fe-2S]-[ferredoxin] + O2 + 2 H(+) = betaine aldehyde hydrate + 2 oxidized [2Fe-2S]-[ferredoxin] + H2O [RHEA:17769]
